Glutathione biosynthesis in Rhodnius neglectus

Class: Sulfur metabolism. Proteins placed by automatic annotation (unreviewed entries).

Sub-pathway: glutathione from L-cysteine and L-glutamate
Step 1 of 2: glutamate--cysteine ligase (EC 6.3.2.2). Genes: A0A0P4W177
  L-cysteine + L-glutamate + ATP = gamma-L-glutamyl-L-cysteine + ADP + phosphate + H(+) [RHEA:13285]
Step 2 of 2: glutathione synthase (EC 6.3.2.3). Genes: A0A0P4VQP0
  gamma-L-glutamyl-L-cysteine + glycine + ATP = glutathione + ADP + phosphate + H(+) [RHEA:13557]

Not placed at a step:
Other members. Genes: A0A0P4VQD4
